Biotin biosynthesis in Solitalea canadensis DSM 3403

Class: Cofactor biosynthesis. Proteins placed by automatic annotation (unreviewed entries).

Sub-pathway: 7,8-diaminononanoate from 8-amino-7-oxononanoate (SAM route)
Step 1 of 1: adenosylmethionine--8-amino-7-oxononanoate transaminase (EC 2.6.1.62). Genes: bioA (Solca_2078, H8KQY6)
  (8S)-8-amino-7-oxononanoate + S-adenosyl-L-methionine = S-adenosyl-4-methylsulfanyl-2-oxobutanoate + (7R,8S)-7,8-diammoniononanoate [RHEA:16861]

Sub-pathway: biotin from 7,8-diaminononanoate
Step 1 of 2: dethiobiotin synthase (EC 6.3.3.3). Genes: bioD (Solca_1380, H8KTK8)
  (7R,8S)-7,8-diammoniononanoate + CO2 + ATP = (4R,5S)-dethiobiotin + ADP + phosphate + 3 H(+) [RHEA:15805]
  (7R,8S)-8-amino-7-(carboxyamino)nonanoate + ATP = (4R,5S)-dethiobiotin + ADP + phosphate + H(+) [RHEA:63684]
Step 2 of 2: biotin synthase (EC 2.8.1.6). Genes: bioB (Solca_1841, H8KVZ9)
  (4R,5S)-dethiobiotin + (sulfur carrier)-SH + 2 reduced [2Fe-2S]-[ferredoxin] + 2 S-adenosyl-L-methionine = (sulfur carrier)-H + biotin + 2 5'-deoxyadenosine + 2 L-methionine + 2 oxidized [2Fe-2S]-[ferredoxin] [RHEA:22060]
